Thiamine diphosphate biosynthesis in Haloferula luteola

Class: Cofactor biosynthesis. Proteins placed by automatic annotation (unreviewed entries).

Sub-pathway: thiamine phosphate from 4-amino-2-methyl-5-diphosphomethylpyrimidine and 4-methyl-5-(2-phosphoethyl)-thiazole
Step 1 of 1: thiamine phosphate synthase (EC 2.5.1.3). Genes: thiE (HNR46_002784, A0A840VD36)
  2-(2-carboxy-4-methylthiazol-5-yl)ethyl phosphate + 4-amino-2-methyl-5-(diphosphooxymethyl)pyrimidine + 2 H(+) = thiamine phosphate + CO2 + diphosphate [RHEA:47848]
  4-methyl-5-(2-phosphooxyethyl)-thiazole + 4-amino-2-methyl-5-(diphosphooxymethyl)pyrimidine + H(+) = thiamine phosphate + diphosphate [RHEA:22328]
  2-[(2R,5Z)-2-carboxy-4-methylthiazol-5(2H)-ylidene]ethyl phosphate + 4-amino-2-methyl-5-(diphosphooxymethyl)pyrimidine + 2 H(+) = thiamine phosphate + CO2 + diphosphate [RHEA:47844]

Sub-pathway: thiamine diphosphate from thiamine phosphate
Step 1 of 1: thiamine-phosphate kinase (EC 2.7.4.16). Genes: thiL (HNR46_002774, A0A840VD25)
  thiamine phosphate + ATP = thiamine diphosphate + ADP [RHEA:15913]

Not placed at a step:
Member: phosphomethylpyrimidine synthase (EC 4.1.99.17). Genes: thiC (HNR46_001703, A0A840V349)
  5-amino-1-(5-phospho-beta-D-ribosyl)imidazole + S-adenosyl-L-methionine = 4-amino-2-methyl-5-(phosphooxymethyl)pyrimidine + CO + 5'-deoxyadenosine + formate + L-methionine + 3 H(+) [RHEA:24840]
Member: thiazole synthase (EC 2.8.1.10). Genes: thiG (HNR46_002434, A0A840VHF9)
  [ThiS sulfur-carrier protein]-C-terminal-Gly-aminoethanethioate + 2-iminoacetate + 1-deoxy-D-xylulose 5-phosphate = [ThiS sulfur-carrier protein]-C-terminal Gly-Gly + 2-[(2R,5Z)-2-carboxy-4-methylthiazol-5(2H)-ylidene]ethyl phosphate + 2 H2O + H(+) [RHEA:26297]
